(R)-pantothenate biosynthesis in Saonia flava

Class: Cofactor biosynthesis. Proteins placed by automatic annotation (unreviewed entries).

Sub-pathway: (R)-pantoate from 3-methyl-2-oxobutanoate
Step 1 of 2: 3-methyl-2-oxobutanoate hydroxymethyltransferase (EC 2.1.2.11). Genes: panB (GGR42_000066, A0A846QWX0)
  (6R)-5,10-methylene-5,6,7,8-tetrahydrofolate + 3-methyl-2-oxobutanoate + H2O = 2-dehydropantoate + (6S)-5,6,7,8-tetrahydrofolate [RHEA:11824]

Sub-pathway: beta-alanine from L-aspartate
Step 1 of 1: aspartate 1-decarboxylase (EC 4.1.1.11). Genes: panD (GGR42_001680, A0A846QT33)
  L-aspartate + H(+) = beta-alanine + CO2 [RHEA:19497]

Sub-pathway: (R)-pantothenate from (R)-pantoate and beta-alanine
Step 1 of 1: pantoate--beta-alanine ligase (AMP-forming) (EC 6.3.2.1). Genes: panC (GGR42_001679, A0A846QVG3)
  (R)-pantoate + beta-alanine + ATP = (R)-pantothenate + AMP + diphosphate + H(+) [RHEA:10912]
